Myo-inositol degradation into D-glucuronate in Diplodia corticola

Class: Polyol metabolism. Proteins placed by automatic annotation (unreviewed entries).

Sub-pathway: D-glucuronate from myo-inositol
Step 1 of 1: inositol oxygenase (EC 1.13.99.1). Genes: BKCO1_1600048 (A0A1J9S6B8)
  myo-inositol + O2 = D-glucuronate + H2O + H(+) [RHEA:23696]
